Organism: Erysiphe pulchra. Proteins placed by automatic annotation (unreviewed entries).

Other members. Genes: EPUL_000942 (A0A2S4PV62)

Pathway: purine nucleoside salvage (purine metabolism) in Erysiphe pulchra.
